Organism: Dioscorea rotundata
Source: DrotundataCyc enzyme list, placed on PMN pathways by enzyme name (computationally predicted pathway/genome database)

Reactions in order:
1. formaldehyde + glutathione => S-(hydroxymethyl)glutathione (EC 4.4.1.22; spontaneous)
2. S-(hydroxymethyl)glutathione + NAD(P)+ => S-formylglutathione + NAD(P)H + H+ (EC 1.1.1.284)
   enzyme: S-(hydroxymethyl)glutathione dehydrogenase, encoded by DRNTG_23822
3. S-formylglutathione + H2O => H+ + formate + glutathione (EC 3.1.2.12)
   enzyme: S-formylglutathione hydrolase, encoded by DRNTG_17606

Genes (2): DRNTG_23822, DRNTG_17606

Pathway name: formaldehyde oxidation II (glutathione-dependent)

Identifier: PWY-1801
Synonyms: formaldehyde oxidation II (GSH-dependent)
Pathway class: Formaldehyde Oxidation
Evidence in the reference record: experimental

Summary (from the reference record of this pathway):
This pathway is required for the detoxification of formaldehyde and occurs in both bacteria and eukaryotes. Two enzymes involved in this pathway have been characterized in Arabidopsis thaliana: S-formylglutathione hydrolase [PMID 11888210] and glutathione-dependent formaldehyde dehydrogenase [PMID 8944774, 17087482].
